Tetrahydrofolate biosynthesis in Vagococcus acidifermentans

Class: Cofactor biosynthesis. Proteins placed by automatic annotation (unreviewed entries).

Sub-pathway: 2-amino-4-hydroxy-6-hydroxymethyl-7,8-dihydropteridine diphosphate from 7,8-dihydroneopterin triphosphate
Step 3 of 4: dihydroneopterin aldolase (EC 4.1.2.25). Genes: CBF27_06470 (A0A430AVI7)
  7,8-dihydroneopterin = 6-hydroxymethyl-7,8-dihydropterin + glycolaldehyde [RHEA:10540]
Step 4 of 4: 2-amino-4-hydroxy-6-hydroxymethyldihydropteridine diphosphokinase (EC 2.7.6.3). Genes: CBF27_06465 (A0A430AVH0)
  6-hydroxymethyl-7,8-dihydropterin + ATP = (7,8-dihydropterin-6-yl)methyl diphosphate + AMP + H(+) [RHEA:11412]

Sub-pathway: 7,8-dihydrofolate from 2-amino-4-hydroxy-6-hydroxymethyl-7,8-dihydropteridine diphosphate and 4-aminobenzoate
Step 1 of 2: dihydropteroate synthase (EC 2.5.1.15). Genes: CBF27_06450 (A0A430AVT6)
  (7,8-dihydropterin-6-yl)methyl diphosphate + 4-aminobenzoate = 7,8-dihydropteroate + diphosphate [RHEA:19949]

Sub-pathway: 5,6,7,8-tetrahydrofolate from 7,8-dihydrofolate
Step 1 of 1: dihydrofolate reductase (EC 1.5.1.3). Genes: CBF27_05185 (A0A430AY10)
  (6S)-5,6,7,8-tetrahydrofolate + NADP(+) = 7,8-dihydrofolate + NADPH + H(+) [RHEA:15009]
